alpha-Linolenic acid metabolism - Alteromonas ulvae
KEGG pathway auv00592
Organism: Alteromonas ulvae (Prokaryotes > Bacteria > other Gammaproteobacteria > Alteromonas)
Genes are placed on KEGG's reference pathway by orthology. The organism may not use every step.
Only part of this genome's gene assignments is listed here.
Class: Metabolism > Lipid metabolism

[Reactions]
- 3-Oxo-OPC8-CoA => OPC6-CoA. OPC6-CoA + Acetyl-CoA <=> CoA + 3-Oxo-OPC8-CoA (R07891, EC 2.3.1.16). Catalysed by acetyl-CoA acyltransferase: fadA (ACOJR9_02910), fadI (ACOJR9_05990), ACOJR9_11220.
- 3-Oxo-OPC6-CoA => OPC4-CoA. OPC4-CoA + Acetyl-CoA <=> CoA + 3-Oxo-OPC6-CoA (R07895, EC 2.3.1.16). Catalysed by acetyl-CoA acyltransferase: fadA, fadI, ACOJR9_11220.
- 3-Oxo-OPC4-CoA => (+)-7-Isojasmonic acid CoA. (+)-7-Isojasmonic acid CoA + Acetyl-CoA <=> CoA + 3-Oxo-OPC4-CoA (R07899, EC 2.3.1.16). Catalysed by acetyl-CoA acyltransferase: fadA, fadI, ACOJR9_11220.
- Phosphatidylcholine => (9Z,12Z,15Z)-Octadecatrienoic acid. Phosphatidylcholine + H2O <=> 1-Acyl-sn-glycero-3-phosphocholine + (9Z,12Z,15Z)-Octadecatrienoic acid (R07859, EC 3.1.1.4). Catalysed by phospholipase A1/A2: ACOJR9_13090.
- Phosphatidylcholine => (9Z,12Z,15Z)-Octadecatrienoic acid. Phosphatidylcholine + H2O <=> 2-Acyl-sn-glycero-3-phosphocholine + (9Z,12Z,15Z)-Octadecatrienoic acid (R07860, EC 3.1.1.32). Catalysed by phospholipase A1/A2: ACOJR9_13090.
